Propanoate metabolism - Terrisporobacter hibernicus
KEGG pathway tem00640
Organism: Terrisporobacter hibernicus (Prokaryotes > Bacteria > Clostridia > Terrisporobacter)
Projected from a reference pathway through KEGG orthologs, so not all of it need apply to this organism.
Only part of this genome's gene assignments is listed here.
Class: Metabolism > Carbohydrate metabolism

Propanoyl-CoA metabolism, propanoyl-CoA => succinyl-CoA (module M00741, partly present)
(1) Propanoyl-CoA => (S)-Methylmalonyl-CoA. Reaction R01859.
(2) (S)-Methylmalonyl-CoA <=> (R)-Methylmalonyl-CoA. (R)-Methylmalonyl-CoA <=> (S)-Methylmalonyl-CoA (R02765, EC 5.1.99.1). Catalysed by methylmalonyl-CoA/ethylmalonyl-CoA epimerase: mce (JW646_06240).
(3) (R)-Methylmalonyl-CoA <=> Succinyl-CoA (R00833, EC 5.4.99.2). Catalysed by methylmalonyl-CoA mutase, N-terminal domain: JW646_06255; methylmalonyl-CoA mutase, C-terminal domain: JW646_06250.

Further reactions
- Propanoyl-CoA <=> Propenoyl-CoA. Electron-transferring flavoprotein + Propanoyl-CoA <=> Reduced electron-transferring flavoprotein + Propenoyl-CoA (R04432, EC 1.3.8.1). Catalysed by butyryl-CoA dehydrogenase: JW646_07200.
- Propanoyl phosphate <=> Propanoyl-CoA. Propanoyl-CoA + Orthophosphate <=> Propanoyl phosphate + CoA (R00921, EC 2.3.1.8). Catalysed by putative phosphotransacetylase: JW646_03885.
- 2-Oxobutanoate <=> Propanoyl-CoA. 2-Oxobutanoate + CoA <=> Propanoyl-CoA + Formate (R06987, EC 2.3.1.54). Catalysed by formate C-acetyltransferase: pflB (JW646_02080), pflB (JW646_11005).
- Enzyme N6-(dihydrolipoyl)lysine => Enzyme N6-(lipoyl)lysine. Enzyme N6-(dihydrolipoyl)lysine + NAD+ <=> Enzyme N6-(lipoyl)lysine + NADH + H+ (R07618, EC 1.8.1.4). Catalysed by dihydrolipoyl dehydrogenase: lpdA (JW646_10870).
- Propanoate <=> Propanoyl-CoA. Acetyl-CoA + Propanoate <=> Acetate + Propanoyl-CoA (R00928, EC 2.8.3.1). Catalysed by propionate CoA-transferase: JW646_12220.
- Propanoate <=> Propanoyl phosphate. ATP + Propanoate <=> ADP + Propanoyl phosphate (R01353, EC 2.7.2.1). Catalysed by acetate kinase: JW646_14415.
- Propenoyl-CoA => Propanoyl-CoA. Propanoyl-CoA + NAD+ <=> Propenoyl-CoA + NADH + H+ (R10161, EC 1.3.1.95). Catalysed by acrylyl-CoA reductase (NADH): JW646_01980.
- beta-Alanine <=> 3-Oxopropanoate. beta-Alanine + 2-Oxoglutarate <=> 3-Oxopropanoate + L-Glutamate (R00908, EC 2.6.1.19). Catalysed by 4-aminobutyrate aminotransferase: JW646_15340.
- Acetyl-CoA => Malonyl-CoA. ATP + Acetyl-CoA + HCO3- <=> ADP + Orthophosphate + Malonyl-CoA (R00742, EC 6.4.1.2). Catalysed by acetyl-CoA carboxylase, biotin carboxylase subunit: JW646_06535, JW646_13950; acetyl-CoA carboxylase carboxyl transferase subunit alpha: JW646_06525; acetyl-CoA carboxylase carboxyl transferase subunit beta: accD (JW646_06530); acetyl-CoA carboxylase biotin carboxyl carrier protein: accB (JW646_06545), accB (JW646_13945).
- 2-Hydroxybutanoic acid <=> 2-Oxobutanoate. 2-Hydroxybutanoic acid + NAD+ <=> 2-Oxobutanoate + NADH + H+ (R01000, EC 1.1.1.27). Catalysed by L-lactate dehydrogenase: JW646_06715, JW646_12480, JW646_17870.
- Glycerone phosphate => Methylglyoxal. Glycerone phosphate <=> Methylglyoxal + Orthophosphate (R01016, EC 4.2.3.3). Catalysed by methylglyoxal synthase: mgsA (JW646_12855).
- Hydroxyacetone => Propane-1,2-diol. Propane-1,2-diol + NAD+ <=> Hydroxyacetone + NADH + H+ (R10717, EC 1.1.1.6). Catalysed by glycerol dehydrogenase: JW646_17500.
- (S)-Lactaldehyde <=> Methylglyoxal. (S)-Lactaldehyde + NADP+ <=> Methylglyoxal + NADPH + H+ (R02260, EC 1.1.1.283). Catalysed by methylglyoxal/glyoxal reductase: JW646_02865, JW646_11460.
- (S)-Lactaldehyde <=> Methylglyoxal. (S)-Lactaldehyde + NAD+ <=> Methylglyoxal + NADH + H+ (R10715, EC 1.1.1.6). Catalysed by glycerol dehydrogenase: JW646_17500.
- (S)-Lactate <=> Lactoyl-CoA. Lactoyl-CoA + Propanoate <=> (S)-Lactate + Propanoyl-CoA (R01449, EC 2.8.3.1). Catalysed by propionate CoA-transferase: JW646_12220.
